Hbz
Organism: Mus musculus (translated from human by orthology)
Identifier: P06467
Protein name: Hemoglobin subunit zeta

Regulation collected from pathway and interaction resources:
- Fgfr3 acts on Hbz [HPRD, PhosphoPoint, SPIKE; PMID 16169070]
- Sp1 induces transcription of Hbz [ExTRI, RegNetwork, TRED, TRRUST, DoRothEA confidence A; PMID 22696638, 2403638]
- Bcl11a (BCL11 transcription factor A) represses transcription of Hbz [GOA; PMID 29606353]
- Gata1 (Erythroid transcription factor) induces transcription of Hbz [ExTRI, NTNU.Curated; PMID 2403638]
- Rreb1 (Ras-responsive element-binding protein 1) represses transcription of Hbz [ExTRI, GEREDB, NTNU.Curated; PMID 20133935]
- Binding partners, no direction known: Hbb-bs [HINT, HPRD, HuRI, IntAct, SPIKE; PMID 11747442, 24100324, 25502805, 11159543, 25416956, 31515488, 32296183, 16189514]; Hbb-y [HuRI, IntAct; PMID 11159543, 32296183]; Hbz [HINT, HPRD; PMID 11747442, 24100324]